L-proline biosynthesis in Actinomadura latina

Class: Amino-acid biosynthesis. Proteins placed by automatic annotation (unreviewed entries).

Sub-pathway: L-glutamate 5-semialdehyde from L-glutamate
Step 1 of 2: glutamate 5-kinase (EC 2.7.2.11). Genes: proB (HGB48_23880, A0A846Z834)
  L-glutamate + ATP = L-glutamyl 5-phosphate + ADP [RHEA:14877]
Step 2 of 2: glutamate-5-semialdehyde dehydrogenase (EC 1.2.1.41). Genes: proA (HGB48_23875, A0A846Z7M0)
  L-glutamate 5-semialdehyde + phosphate + NADP(+) = L-glutamyl 5-phosphate + NADPH + H(+) [RHEA:19541]

Sub-pathway: L-proline from L-glutamate 5-semialdehyde
Step 1 of 1: pyrroline-5-carboxylate reductase (EC 1.5.1.2). Genes: proC (HGB48_02790, A0A846YQY6)
  L-proline + NADP(+) = (S)-1-pyrroline-5-carboxylate + NADPH + 2 H(+) [RHEA:14109]
  L-proline + NAD(+) = (S)-1-pyrroline-5-carboxylate + NADH + 2 H(+) [RHEA:14105]

Not placed at a step:
Other members. Genes: rocD (HGB48_09075, A0A846YZH7)
